MapMan bin: Cellular respiration > oxidative phosphorylation > NADH dehydrogenase complex > module N (electron input) > component NQO3
Species: Ananas comosus
Database: MapMan bin assignment (PLAZA 5.0)
Identifier: 2.4.1.1.3
Parent bin: Cellular respiration > oxidative phosphorylation > NADH dehydrogenase complex > module N (electron input)

Genes assigned to this bin (1):
- LOC109711193 (NADH dehydrogenase [ubiquinone] iron-sulfur protein 1, mitochondrial)
